Organism: Ananas comosus
Source: MapMan bin assignment (PLAZA 5.0)

Genes assigned to this bin (1):
- LOC109722310 (light-harvesting complex-like protein OHP2, chloroplastic)

MapMan bin: Photosynthesis > photophosphorylation > photosystem II > assembly > HCF244-OHP assembly factor complex > component OHP2
Identifier: 1.1.1.3.7.3
Parent bin: Photosynthesis > photophosphorylation > photosystem II > assembly > HCF244-OHP assembly factor complex
